Xyloglucan biosynthesis

Organism: Humulus lupulus
Source: Plant Reactome R-HLH-5655101; GO: xyloglucan biosynthetic process (GO:0009969)

Inferred computationally, by protein orthology, from the curated rice pathway; names of forms and residue numbers follow that pathway's proteins.

Part of: Carbohydrate metabolism

Steps (the source gives no order; links and order are inferred where one step's product is used by another):

1. (1->4)-beta-D-glucan + UDP-xyl -> GXGG xyloglucan + UDP
Inputs: (1->4)-beta-D-glucan + UDP-Xyl
Outputs: GXGG xyloglucan + UDP
Compartment: Golgi lumen
Where:
  UDP-Xyl = UDP-alpha-D-xylose(2-)
  GXGG xyloglucan = GXGG xylogulcan
Followed by: step 2

2. UDP-xyl + GXGG xyloglucan -> XXXG xyloglucan + UDP
Inputs: 2 UDP-Xyl + GXGG xyloglucan
Outputs: XXXG xyloglucan + 2 H+ + 2 UDP
Compartment: Golgi lumen
Catalysed by: Homologues of Xyloglucan Xylosyl transferase (LOC_Os12g05380), xyloglucan 6-xylosyltransferase activity (EC 2.4.2.39)
Where:
  XXXG xyloglucan = XXXG xylogulcan
  Homologues of Xyloglucan Xylosyl transferase (LOC_Os12g05380) = any of HUMLU_hap_000299F_017.g11.t1, HUMLU_hap_005564F.g6.t1, HUMLU_hap_002462F_003.g1.t1

3. XLLG xyloglucan + GDP-fuc -> XLFG xyloglucan + GDP
Inputs: XLLG xyloglucan + GDP-Fuc
Outputs: XLFG xyloglucan + GDP + H+
Compartment: Golgi lumen
Catalysed by: HUMLU_hap_000724F_002.g2.t1, 3-galactosyl-N-acetylglucosaminide 4-alpha-L-fucosyltransferase activity (EC 2.4.1.65)
Where:
  XLLG xyloglucan = XLLG xylogulcan
  GDP-Fuc = GDP-beta-L-fucose(2-)
  XLFG xyloglucan = XLFG xylogulcan

Participating genes (4): HUMLU_hap_000299F_017.g11.t1, HUMLU_hap_000724F_002.g2.t1, HUMLU_hap_002462F_003.g1.t1, HUMLU_hap_005564F.g6.t1